RNA biosynthesis > RNA polymerase II-dependent transcription > transcription initiation > TFIIh basal transcription factor complex > core module > component TFB5
Zea mays, MapMan bin assignment (MapMan store resource 537)

Identifier: 15.3.3.5.1.7
Parent bin: RNA biosynthesis > RNA polymerase II-dependent transcription > transcription initiation > TFIIh basal transcription factor complex > core module

Genes assigned to this bin (2):
- LOC100281631 (REX1 DNA Repair family protein)
- Zm00001d031102
